# Photosynthesis > photophosphorylation > photosystem II > photosynthetic acclimation > non-photochemical quenching (NPQ) > qH-type antenna quenching > NPQ-regulatory protein (SOQ1)

Organism: Ananas comosus
Source: MapMan bin assignment (PLAZA 5.0)

Genes assigned to this bin (1):
- Aco001759

Identifier: 1.1.1.5.3.2.2
Parent bin: Photosynthesis > photophosphorylation > photosystem II > photosynthetic acclimation > non-photochemical quenching (NPQ) > qH-type antenna quenching
